Chlorella Ohadii GEM (fayazsoleymani/c_ohadii_GEM): stellatic acid biosynthesis
Organism: Chlorella ohadii
3 reactions and 3 genes.
The model file names no subsystems; reactions are grouped by the subsystem or pathway that their identifiers have in BiGG, VMH, KEGG or MetaCyc, so a group may be only a fragment of its pathway.

- isopentenyl diphosphate [thylakoidPlastid] + geranyl diphosphate [thylakoidPlastid] + 0.000483341 prot_KAI7838657.1 [0] -> (2E,6E)-farnesyl diphosphate [thylakoidPlastid] + diphosphate [thylakoidPlastid]. farnesyl diphosphate synthase;omega,E,E-farnesyl diphosphate synthase;farnesyl pyrophosphate synthase (EC 2.5.1.10), encoded by KAI7838529.1.
- isopentenyl diphosphate [thylakoidPlastid] + (2E,6E)-farnesyl diphosphate [thylakoidPlastid] + 0.000613312 prot_KAI7837013.1 [0] -> geranylgeranyl diphosphate [thylakoidPlastid] + diphosphate [thylakoidPlastid]. omega,E,E,E-geranyl-geranyl diphosphate synthase;farnesyltranstransferase;geranylgeranyl pyrophosphate synthase;geranylgeranyl diohosphate synthase;geranylgeranyl diphosphate synthase;fusicoccadiene synthase (EC 2.5.1.29), encoded by KAI7838529.1.
- prenyl diphosphate [cytoplasm] + isopentenyl diphosphate [cytoplasm] -> pmet_GPPSYN-RXN [0]. dimethylallyltransferase;geranyl pyrophosphate synthase;geranyl diphosphate synthase;geranylpyrophosphate synthase;dimethylallyltranstransferase (EC 2.5.1.1), encoded by KAI7838529.1 and KAI7838536.1 and KAI7842723.1.

Genes: KAI7838529.1, KAI7838536.1, KAI7842723.1